# Selenocompound metabolism - Blattabacterium punctulatus
KEGG pathway bpun00450
Organism: Blattabacterium punctulatus (Prokaryotes > Bacteria > Bacteroidota > Blattabacterium)
The steps and any description are KEGG's general ones. This genome's genes are matched to them by orthology.
Only part of this genome's gene assignments is listed here.
Class: Metabolism > Metabolism of other amino acids

## Reactions
L-Selenomethionine => Selenomethionyl-tRNA(Met). ATP + L-Selenomethionine + tRNA(Met) <=> AMP + Diphosphate + Selenomethionyl-tRNA(Met) (R04773, EC 6.1.1.10). Catalysed by methionyl-tRNA synthetase: DM780_01575.
Selenite => Hydrogen selenide. Hydrogen selenide + 3 NADP+ + 3 H2O <=> Selenite + 3 NADPH + 5 H+ (R03596, EC 1.8.1.9). Catalysed by thioredoxin reductase (NADPH): trxB (DM780_00225).
Methylselenic acid => Methaneselenol. 2 NADPH + 2 H+ + Methylselenic acid <=> 2 NADP+ + 2 H2O + Methaneselenol (R09372, EC 1.8.1.9). Catalysed by thioredoxin reductase (NADPH): trxB.
